Selenocysteinyl-tRNA(Sec) biosynthesis in Jeotgalibaca porci

Class: Aminoacyl-tRNA biosynthesis. Proteins placed by automatic annotation (unreviewed entries).

Sub-pathway: L-seryl-tRNA(Sec) from L-serine and tRNA(Sec)
Step 1 of 1: serine--tRNA ligase (EC 6.1.1.11). Genes: serS (G7058_05575, A0A6G7WH38)
  tRNA(Ser) + L-serine + ATP = L-seryl-tRNA(Ser) + AMP + diphosphate + H(+) [RHEA:12292]
  tRNA(Sec) + L-serine + ATP = L-seryl-tRNA(Sec) + AMP + diphosphate + H(+) [RHEA:42580]
